AGORA2 Bacteroides graminisolvens DSM 19988: Purine catabolism
Organism: Bacteroides graminisolvens DSM 19988
10 reactions and 11 genes.

1. 5aizc decarboxylase, EC 4.1.1.21
   5-amino-1-(5-phospho-D-ribosyl)imidazole-4-carboxylate + H+ → 5-amino-1-(5-phospho-D-ribosyl)imidazole + CO2  (cytosol)
   Genes: (unknown gene and (g.207058.CDS.1855 or g.207058.CDS.2431)) or (g.207058.CDS.1855 or g.207058.CDS.2431)

2. adenosine hydrolase, EC 3.2.2.8
   Adenosine + H2O → Adenine + D-ribose  (cytosol)
   Genes: g.207058.CDS.213

3. Purine-Nucleoside Phosphorylase (Deoxyadenosine), EC 2.4.2.1
   2-deoxyadenosine + phosphate ⇌ 2-Deoxy-D-ribose 1-phosphate + Adenine  (cytosol)
   Genes: g.207058.CDS.3084 or g.207058.CDS.3032

4. Purine-Nucleoside Phosphorylase (Deoxyguanosine), EC 2.4.2.1, 2.4.2.4
   Deoxyguanosine + phosphate ⇌ 2-Deoxy-D-ribose 1-phosphate + Guanine  (cytosol)
   Genes: g.207058.CDS.3032 or g.207058.CDS.3084

5. Purine-Nucleoside Phosphorylase (Deoxyinosine), EC 2.4.2.1, 2.4.2.4
   Deoxyinosine + phosphate ⇌ 2-Deoxy-D-ribose 1-phosphate + Hypoxanthine  (cytosol)
   Genes: g.207058.CDS.3084 or g.207058.CDS.3032

6. Purine-Nucleoside Phosphorylase (Inosine), EC 2.4.2.1, 2.4.2.15
   Inosine + phosphate ⇌ Hypoxanthine + alpha-D-Ribose 1-phosphate  (cytosol)
   Genes: g.207058.CDS.3084 or g.207058.CDS.3032

7. Purine-Nucleoside Phosphorylase (Guanosine), EC 2.4.2.1, 2.4.2.15
   Guanosine + phosphate ⇌ Guanine + alpha-D-Ribose 1-phosphate  (cytosol)
   Genes: g.207058.CDS.3032 or g.207058.CDS.3084

8. 5-Nucleotidase (IMP), EC 3.1.3.5, 3.1.3.99
   H2O + IMP → Inosine + phosphate  (cytosol)
   Genes: g.207058.CDS.273 or g.207058.CDS.1079 or g.207058.CDS.175

9. Ureidoglycine aminohydrolase, EC 3.5.3.26
   H2O + Ureidoglycine ⇌ Ammonium + (-)-Ureidoglycolate  (cytosol)
   Genes: g.207058.CDS.1332

10. xanthine phosphoribosyltransferase, EC 2.4.2.22, 2.4.2.8
   5-Phospho-alpha-D-ribose 1-diphosphate + Xanthine → Diphosphate + Xanthosine 5-phosphate  (cytosol)
   Genes: g.207058.CDS.732 or g.207058.CDS.2074

Genes: g.207058.CDS.1855, g.207058.CDS.2431, g.207058.CDS.213, g.207058.CDS.273, g.207058.CDS.1079, g.207058.CDS.175, g.207058.CDS.3084, g.207058.CDS.3032, g.207058.CDS.1332, g.207058.CDS.732, g.207058.CDS.2074